Organism: Mucilaginibacter ginkgonis. Proteins placed by automatic annotation (unreviewed entries).

Sub-pathway: (S)-tetrahydrodipicolinate from L-aspartate
Step 1 of 4: aspartate kinase (EC 2.7.2.4). Genes: GO620_004940 (A0A6I4I4T1), GO620_007470 (A0A6I4IMY9)
  L-aspartate + ATP = 4-phospho-L-aspartate + ADP [RHEA:23776]
Step 1 of 4: aspartate kinase (EC 2.7.2.4); homoserine dehydrogenase (EC 1.1.1.3). Genes: thrA (GO620_015115, A0A6I4HYD7)
  L-aspartate + ATP = 4-phospho-L-aspartate + ADP [RHEA:23776]
  L-homoserine + NADP(+) = L-aspartate 4-semialdehyde + NADPH + H(+) [RHEA:15761]
  L-homoserine + NAD(+) = L-aspartate 4-semialdehyde + NADH + H(+) [RHEA:15757]
Step 2 of 4: aspartate-semialdehyde dehydrogenase (EC 1.2.1.11). Genes: asd (GO620_013860, A0A6I4I362)
  L-aspartate 4-semialdehyde + phosphate + NADP(+) = 4-phospho-L-aspartate + NADPH + H(+) [RHEA:24284]
Step 3 of 4: 4-hydroxy-tetrahydrodipicolinate synthase (EC 4.3.3.7). Genes: dapA (GO620_011025, A0A6I4INR2)
  L-aspartate 4-semialdehyde + pyruvate = (2S,4S)-4-hydroxy-2,3,4,5-tetrahydrodipicolinate + H2O + H(+) [RHEA:34171]
Step 4 of 4: 4-hydroxy-tetrahydrodipicolinate reductase (EC 1.17.1.8). Genes: dapB (GO620_008875, A0A6I4I1Q6)
  (S)-2,3,4,5-tetrahydrodipicolinate + NAD(+) + H2O = (2S,4S)-4-hydroxy-2,3,4,5-tetrahydrodipicolinate + NADH + H(+) [RHEA:35323]
  (S)-2,3,4,5-tetrahydrodipicolinate + NADP(+) + H2O = (2S,4S)-4-hydroxy-2,3,4,5-tetrahydrodipicolinate + NADPH + H(+) [RHEA:35331]

Sub-pathway: DL-2,6-diaminopimelate from LL-2,6-diaminopimelate
Step 1 of 1: diaminopimelate epimerase (EC 5.1.1.7). Genes: dapF (GO620_014715, A0A6I4HY67)
  (2S,6S)-2,6-diaminopimelate = meso-2,6-diaminopimelate [RHEA:15393]

Sub-pathway: L-lysine from DL-2,6-diaminopimelate
Step 1 of 1: diaminopimelate decarboxylase (EC 4.1.1.20). Genes: lysA (GO620_004945, A0A6I4I381)
  meso-2,6-diaminopimelate + H(+) = L-lysine + CO2 [RHEA:15101]

Pathway: L-lysine biosynthesis via DAP pathway (amino-acid biosynthesis) in Mucilaginibacter ginkgonis.
